A KEGG organism pathway
Organism: Zunongwangia profunda (Prokaryotes > Bacteria > Bacteroidota > Zunongwangia)
Derived from the reference map by orthology, which does not show that the pathway is active here.

Reactions
* (S)-3-Hydroxyhexadecanoyl-CoA <=> 3-Oxopalmitoyl-CoA. (S)-3-Hydroxyhexadecanoyl-CoA + NAD+ <=> 3-Oxopalmitoyl-CoA + NADH + H+ (R04737, EC 1.1.1.35). Catalysed by 3-hydroxyacyl-CoA dehydrogenase: ZPR_2469.
* 3-Oxopalmitoyl-CoA <=> Tetradecanoyl-CoA + Acetyl-CoA. Tetradecanoyl-CoA + Acetyl-CoA <=> CoA + 3-Oxopalmitoyl-CoA (R03991, EC 2.3.1.16). Catalysed by acetyl-CoA acyltransferase: ZPR_2468.
* (S)-3-Hydroxytetradecanoyl-CoA <=> 3-Oxotetradecanoyl-CoA. (S)-3-Hydroxytetradecanoyl-CoA + NAD+ <=> 3-Oxotetradecanoyl-CoA + NADH (R04739, EC 1.1.1.35). Catalysed by 3-hydroxyacyl-CoA dehydrogenase: ZPR_2469.
* 3-Oxotetradecanoyl-CoA <=> Lauroyl-CoA + Acetyl-CoA. Lauroyl-CoA + Acetyl-CoA <=> CoA + 3-Oxotetradecanoyl-CoA (R03858, EC 2.3.1.16). Catalysed by acetyl-CoA acyltransferase: ZPR_2468.
* (S)-3-Hydroxydodecanoyl-CoA <=> 3-Oxododecanoyl-CoA. (S)-3-Hydroxydodecanoyl-CoA + NAD+ <=> 3-Oxododecanoyl-CoA + NADH + H+ (R04741, EC 1.1.1.35). Catalysed by 3-hydroxyacyl-CoA dehydrogenase: ZPR_2469.
* 3-Oxododecanoyl-CoA <=> Decanoyl-CoA + Acetyl-CoA. Decanoyl-CoA + Acetyl-CoA <=> CoA + 3-Oxododecanoyl-CoA (R04742, EC 2.3.1.16). Catalysed by acetyl-CoA acyltransferase: ZPR_2468.
* (S)-Hydroxydecanoyl-CoA <=> 3-Oxodecanoyl-CoA. (S)-Hydroxydecanoyl-CoA + NAD+ <=> 3-Oxodecanoyl-CoA + NADH + H+ (R04743, EC 1.1.1.35). Catalysed by 3-hydroxyacyl-CoA dehydrogenase: ZPR_2469.
* 3-Oxodecanoyl-CoA <=> Octanoyl-CoA + Acetyl-CoA. Octanoyl-CoA + Acetyl-CoA <=> CoA + 3-Oxodecanoyl-CoA (R03778, EC 2.3.1.16). Catalysed by acetyl-CoA acyltransferase: ZPR_2468.
* (S)-3-Hydroxyoctanoyl-CoA <=> 3-Oxooctanoyl-CoA. (S)-3-Hydroxyoctanoyl-CoA + NAD+ <=> 3-Oxooctanoyl-CoA + NADH + H+ (R04745, EC 1.1.1.35). Catalysed by 3-hydroxyacyl-CoA dehydrogenase: ZPR_2469.
* 3-Oxooctanoyl-CoA <=> Hexanoyl-CoA + Acetyl-CoA. Hexanoyl-CoA + Acetyl-CoA <=> CoA + 3-Oxooctanoyl-CoA (R04747, EC 2.3.1.16). Catalysed by acetyl-CoA acyltransferase: ZPR_2468.
* (S)-Hydroxyhexanoyl-CoA <=> 3-Oxohexanoyl-CoA. (S)-Hydroxyhexanoyl-CoA + NAD+ <=> 3-Oxohexanoyl-CoA + NADH + H+ (R04748, EC 1.1.1.35). Catalysed by 3-hydroxyacyl-CoA dehydrogenase: ZPR_2469.
* 3-Oxohexanoyl-CoA <=> Butanoyl-CoA + Acetyl-CoA. Acetyl-CoA + Butanoyl-CoA <=> CoA + 3-Oxohexanoyl-CoA (R01177, EC 2.3.1.16, 2.3.1.9). Catalysed by acetyl-CoA C-acetyltransferase: ZPR_2596; acetyl-CoA acyltransferase: ZPR_2468.
* (S)-3-Hydroxybutanoyl-CoA <=> Acetoacetyl-CoA. (S)-3-Hydroxybutanoyl-CoA + NAD+ <=> Acetoacetyl-CoA + NADH + H+ (R01975, EC 1.1.1.35). Catalysed by 3-hydroxyacyl-CoA dehydrogenase: ZPR_2469.
* Acetoacetyl-CoA <=> Acetyl-CoA. 2 Acetyl-CoA <=> CoA + Acetoacetyl-CoA (R00238, EC 2.3.1.16, 2.3.1.9). Catalysed by acetyl-CoA C-acetyltransferase: ZPR_2596; acetyl-CoA acyltransferase: ZPR_2468.
* Hexadecanoic acid <=> Palmitoyl-CoA. ATP + Hexadecanoic acid + CoA <=> AMP + Palmitoyl-CoA + Diphosphate (R01280, EC 6.2.1.3). Catalysed by long-chain-fatty-acid---CoA ligase: ZPR_2471.
* Glutaryl-CoA => Crotonoyl-CoA. Glutaryl-CoA + FAD <=> FADH2 + Crotonoyl-CoA + CO2 (R02487, EC 1.3.8.6). Catalysed by glutaryl-CoA dehydrogenase: ZPR_3639, ZPR_0511.
* Primary alcohol <=> Aldehyde. Primary alcohol + NAD+ <=> Aldehyde + NADH + H+ (R00623, EC 1.1.1.1). Catalysed by alcohol dehydrogenase, propanol-preferring: ZPR_1705.
* Oxidized rubredoxin => Reduced rubredoxin. 2 Reduced rubredoxin + NAD+ + H+ <=> 2 Oxidized rubredoxin + NADH (R02000, EC 1.18.1.3). Catalysed by 3-phenylpropionate/trans-cinnamate dioxygenase ferredoxin reductase component: ZPR_4195.

This pathway is Fatty acid degradation - Zunongwangia profunda.
KEGG pathway zpr00071
Class: Metabolism > Lipid metabolism

Modules complete in this genome
* beta-Oxidation, acyl-CoA synthesis (M00086)
